A KEGG organism pathway
Organism: Paraburkholderia sabiae (Prokaryotes > Bacteria > Betaproteobacteria > Paraburkholderia)
The steps and any description are KEGG's general ones. This genome's genes are matched to them by orthology.

Genes:
- QEN71_27255: RNA pyrophosphohydrolase [K08311; EC 3.6.1.-]
- QEN71_04495: Rne/Rng family ribonuclease [K08300; EC 3.1.26.12]
- eno (QEN71_05880): phosphopyruvate hydratase [K01689; EC 4.2.1.11]
- eno (QEN71_41500): phosphopyruvate hydratase [K01689; EC 4.2.1.11]
- pnp (QEN71_24170): polyribonucleotide nucleotidyltransferase [K00962; EC 2.7.7.8]
- QEN71_02265: DEAD/DEAH box helicase [K11927; EC 5.6.2.7]
- QEN71_24480: DEAD/DEAH box helicase [K11927; EC 5.6.2.7]
- QEN71_32145: DEAD/DEAH box helicase [K11927; EC 5.6.2.7]
- rnr (QEN71_22920): ribonuclease R [K12573; EC 3.1.13.1]
- QEN71_18945: ATP-dependent DNA helicase RecQ [K03654; EC 5.6.2.4]
- recQ (QEN71_28290): DNA helicase RecQ [K03654; EC 5.6.2.4]
- rho (QEN71_22305): transcription termination factor Rho [K03628]
- dnaK (QEN71_26490): molecular chaperone DnaK [K04043]
- groL (QEN71_25815): chaperonin GroEL [K04077; EC 5.6.1.7]
- hfq (QEN71_06000): RNA chaperone Hfq [K03666]
- hfq (QEN71_23010): RNA chaperone Hfq [K03666]
- ppk1 (QEN71_04860): polyphosphate kinase 1 [K00937; EC 2.7.4.1]
- ppk2 (QEN71_09185): polyphosphate kinase 2 [K22468; EC 2.7.4.34]
- ppk2 (QEN71_14665): polyphosphate kinase 2 [K22468; EC 2.7.4.34]
- pcnB (QEN71_26460): polynucleotide adenylyltransferase PcnB [K00970; EC 2.7.7.19]

Name of this pathway: RNA degradation - Paraburkholderia sabiae
KEGG pathway psaa03018
Class: Genetic Information Processing > Folding, sorting and degradation
